Pathway: Proteasome - Actinocatenispora thailandica
KEGG pathway atl03050
Organism: Actinocatenispora thailandica (Prokaryotes > Bacteria > Actinomycetota > Actinocatenispora)
Genes are placed on KEGG's reference pathway by orthology. The organism may not use every step.
Class: Genetic Information Processing > Folding, sorting and degradation

Genes
arc (Athai_31150): proteasome-associated ATPase [K13527]
prcA (Athai_31090): proteasome subunit alpha [K03432; EC 3.4.25.1]
prcB (Athai_31100): proteasome subunit beta [K03433; EC 3.4.25.1]
